Glycerophospholipid metabolism in Haemophilus haemoglobinophilus CCUG 3714
Subsystem of EMBL GEMs Haemophilus haemoglobinophilus CCUG 3714, a genome-scale metabolic model of Haemophilus haemoglobinophilus CCUG 3714. It holds 136 reactions and 16 genes.
The model file names no subsystems; reactions are grouped by the subsystem or pathway that their identifiers have in BiGG, VMH, KEGG or MetaCyc, so a group may be only a fragment of its pathway.

reaction | equation | compartment | EC | gene rule | PMID
Acyl-(acyl carrier protein):phosphate acyltransferase (C12:0) | Dodecanoyl-ACP (n-C12:0ACP) + H+ + Phosphate => Acyl carrier protein + Dodecanoly-phosphate (n-C12:0) | cytosol | - | WP_078217960.1 and WP_078217964.1 | -
Acyl-phosphate:glycerol-3-phosphate acyltransferase (C12:0) | Dodecanoly-phosphate (n-C12:0) + Glycerol 3-phosphate => 1-dodecanoyl-sn-glycerol 3-phosphate + H+ + Phosphate | cytosol | - | WP_078219135.1 | -
1-tetradecanoyl-sn-glycerol 3-phosphate O-acyltransferase (n-C12:0) | 1-dodecanoyl-sn-glycerol 3-phosphate + Dodecanoyl-ACP (n-C12:0ACP) => Acyl carrier protein + 1,2-didodecanoyl-sn-glycerol 3-phosphate | cytosol | 2.3.1.51 | WP_078218581.1 | -
CDP-diacylglycerol synthetase (n-C12:0) | CTP + H+ + 1,2-didodecanoyl-sn-glycerol 3-phosphate => CDP-1,2-didodecanoylglycerol + Diphosphate | cytosol | 2.7.7.41 | WP_078218222.1 or WP_078218616.1 | -
Phosphatidylglycerol synthase (n-C12:0) | CDP-1,2-didodecanoylglycerol + Glycerol 3-phosphate => CMP + H+ + Phosphatidylglycerophosphate (didodecanoyl, n-C12:0) | cytosol | 2.7.8.5 | WP_078217617.1 | -
Phosphatidylglycerol phosphate phosphatase (n-C14:0) | H2O + Phosphatidylglycerophosphate (didodecanoyl, n-C12:0) => Phosphatidylglycerol (didodecanoyl, n-C12:0) + Phosphate | cytosol | 3.1.3.27 | WP_078217614.1 or WP_078217706.1 | -
Phosphatidylserine syntase (n-C12:0) | CDP-1,2-didodecanoylglycerol + L-Serine => CMP + H+ + Phosphatidylserine (didodecanoyl, n-C12:0) | cytosol | 2.7.8.8 | WP_078217409.1 | -
Phosphatidylserine decarboxylase (n-C12:0) | H+ + Phosphatidylserine (didodecanoyl, n-C12:0) => CO2 + Phosphatidylethanolamine (didodecanoyl, n-C12:0) | cytosol | 4.1.1.65 | WP_078217916.1 | -
Phosphatidate phosphatase (n-C12:0) | H2O + 1,2-didodecanoyl-sn-glycerol 3-phosphate => 1,2-Diacyl-sn-glycerol (didodecanoyl, n-C12:0) + Phosphate | cytosol | - | WP_078217706.1 | -
Diacylglycerol kinase (n-C12:0) | 1,2-Diacyl-sn-glycerol (didodecanoyl, n-C12:0) + ATP => ADP + H+ + 1,2-didodecanoyl-sn-glycerol 3-phosphate | cytosol | - | WP_078219118.1 | -
Acyl-(acyl carrier protein):phosphate acyltransferase (C14:0) | H+ + Myristoyl-ACP (n-C14:0ACP) + Phosphate => Acyl carrier protein + Tetradecanoyl-phosphate (n-C14:0) | cytosol | - | WP_078217960.1 and WP_078217964.1 | -
Acyl-phosphate:glycerol-3-phosphate acyltransferase (C14:0) | Glycerol 3-phosphate + Tetradecanoyl-phosphate (n-C14:0) => 1-tetradecanoyl-sn-glycerol 3-phosphate + H+ + Phosphate | cytosol | - | WP_078219135.1 | -
1-tetradecanoyl-sn-glycerol 3-phosphate O-acyltransferase (n-C14:0) | 1-tetradecanoyl-sn-glycerol 3-phosphate + Myristoyl-ACP (n-C14:0ACP) => Acyl carrier protein + 1,2-ditetradecanoyl-sn-glycerol 3-phosphate | cytosol | 2.3.1.51 | WP_078218581.1 | -
CDP-diacylglycerol synthetase (n-C14:0) | CTP + H+ + 1,2-ditetradecanoyl-sn-glycerol 3-phosphate => CDP-1,2-ditetradecanoylglycerol + Diphosphate | cytosol | 2.7.7.41 | WP_078218222.1 or WP_078218616.1 | -
Phosphatidylglycerol synthase (n-C14:0) | CDP-1,2-ditetradecanoylglycerol + Glycerol 3-phosphate => CMP + H+ + Phosphatidylglycerophosphate (ditetradecanoyl, n-C14:0) | cytosol | - | WP_078217617.1 | -
Phosphatidylglycerol phosphate phosphatase (n-C14:0) | H2O + Phosphatidylglycerophosphate (ditetradecanoyl, n-C14:0) => Phosphatidylglycerol (ditetradecanoyl, n-C14:0) + Phosphate | cytosol | - | WP_078217614.1 or WP_078217706.1 | -
Phosphatidylserine syntase (n-C14:0) | CDP-1,2-ditetradecanoylglycerol + L-Serine => CMP + H+ + Phosphatidylserine (ditetradecanoyl, n-C14:0) | cytosol | - | WP_078217409.1 | -
Phosphatidylserine decarboxylase (n-C14:0) | H+ + Phosphatidylserine (ditetradecanoyl, n-C14:0) => CO2 + Phosphatidylethanolamine (ditetradecanoyl, n-C14:0) | cytosol | - | WP_078217916.1 | -
Phosphatidate phosphatase (n-C14:0) | H2O + 1,2-ditetradecanoyl-sn-glycerol 3-phosphate => 1,2-Diacyl-sn-glycerol (ditetradecanoyl, n-C14:0) + Phosphate | cytosol | - | WP_078217706.1 | -
Diacylglycerol kinase (n-C14:0) | 1,2-Diacyl-sn-glycerol (ditetradecanoyl, n-C14:0) + ATP => ADP + H+ + 1,2-ditetradecanoyl-sn-glycerol 3-phosphate | cytosol | - | WP_078219118.1 | -
Acylphosphatase (C14:0) | H2O + Tetradecanoyl-phosphate (n-C14:0) => 2 H+ + Phosphate + Tetradecanoate (n-C14:0) | cytosol | - | WP_078219550.1 | -
Acyl-(acyl carrier protein):phosphate acyltransferase (C14:1) | H+ + Phosphate + Cis-tetradec-7-enoyl-[acyl-carrier protein] (n-C14:1) => Acyl carrier protein + Tetradecanoyl-phosphate (n-C14:1) | cytosol | - | WP_078217960.1 and WP_078217964.1 | -
Acyl-phosphate:glycerol-3-phosphate acyltransferase (C14:1) | Glycerol 3-phosphate + Tetradecanoyl-phosphate (n-C14:1) => 1-tetradec-7-enoyl-sn-glycerol 3-phosphate + H+ + Phosphate | cytosol | - | WP_078219135.1 | -
1-tetradec-7-enoyl-sn-glycerol 3-phosphate O-acyltransferase (n-C14:1) | 1-tetradec-7-enoyl-sn-glycerol 3-phosphate + Cis-tetradec-7-enoyl-[acyl-carrier protein] (n-C14:1) => Acyl carrier protein + 1,2-ditetradec-7-enoyl-sn-glycerol 3-phosphate | cytosol | 2.3.1.51 | WP_078218581.1 | -
CDP-diacylglycerol synthetase (n-C14:1) | CTP + H+ + 1,2-ditetradec-7-enoyl-sn-glycerol 3-phosphate => CDP-1,2-ditetradec-7-enoylglycerol + Diphosphate | cytosol | 2.7.7.41 | WP_078218222.1 or WP_078218616.1 | -
Phosphatidylglycerol synthase (n-C14:1) | CDP-1,2-ditetradec-7-enoylglycerol + Glycerol 3-phosphate => CMP + H+ + Phosphatidylglycerophosphate (ditetradec-7-enoyl, n-C14:1) | cytosol | - | WP_078217617.1 | -
Phosphatidylglycerol phosphate phosphatase (n-C14:1) | H2O + Phosphatidylglycerophosphate (ditetradec-7-enoyl, n-C14:1) => Phosphatidylglycerol (ditetradec-7-enoyl, n-C14:1) + Phosphate | cytosol | - | WP_078217614.1 or WP_078217706.1 | -
Phosphatidylserine syntase (n-C14:1) | CDP-1,2-ditetradec-7-enoylglycerol + L-Serine => CMP + H+ + Phosphatidylserine (ditetradec-7-enoyl, n-C14:1) | cytosol | - | WP_078217409.1 | -
Phosphatidylserine decarboxylase (n-C14:1) | H+ + Phosphatidylserine (ditetradec-7-enoyl, n-C14:1) => CO2 + Phosphatidylethanolamine (ditetradec-7-enoyl, n-C14:1) | cytosol | - | WP_078217916.1 | -
Phosphatidate phosphatase (n-C14:1) | H2O + 1,2-ditetradec-7-enoyl-sn-glycerol 3-phosphate => 1,2-Diacyl-sn-glycerol (ditetradec-7-enoyl, n-C14:1) + Phosphate | cytosol | - | WP_078217706.1 | -
Diacylglycerol kinase (n-C14:1) | 1,2-Diacyl-sn-glycerol (ditetradec-7-enoyl, n-C14:1) + ATP => ADP + H+ + 1,2-ditetradec-7-enoyl-sn-glycerol 3-phosphate | cytosol | - | WP_078219118.1 | -
Acyl-(acyl carrier protein):phosphate acyltransferase (C16:0) | H+ + Palmitoyl-ACP (n-C16:0ACP) + Phosphate => Acyl carrier protein + Hexadecanoyl-phosphate (n-C16:0) | cytosol | - | WP_078217960.1 and WP_078217964.1 | -
Acyl-phosphate:glycerol-3-phosphate acyltransferase (C16:0) | Glycerol 3-phosphate + Hexadecanoyl-phosphate (n-C16:0) => 1-hexadecanoyl-sn-glycerol 3-phosphate + H+ + Phosphate | cytosol | - | WP_078219135.1 | -
1-hexadecanoyl-sn-glycerol 3-phosphate O-acyltransferase (n-C16:0) | 1-hexadecanoyl-sn-glycerol 3-phosphate + Palmitoyl-ACP (n-C16:0ACP) => Acyl carrier protein + 1,2-dihexadecanoyl-sn-glycerol 3-phosphate | cytosol | 2.3.1.51 | WP_078218581.1 | -
CDP-diacylglycerol synthetase (n-C16:0) | CTP + H+ + 1,2-dihexadecanoyl-sn-glycerol 3-phosphate => CDP-1,2-dihexadecanoylglycerol + Diphosphate | cytosol | 2.7.7.41 | WP_078218222.1 or WP_078218616.1 | -
Phosphatidylglycerol synthase (n-C16:0) | CDP-1,2-dihexadecanoylglycerol + Glycerol 3-phosphate => CMP + H+ + Phosphatidylglycerophosphate (dihexadecanoyl, n-C16:0) | cytosol | 2.7.8.5 | WP_078217617.1 | -
Phosphatidylglycerol phosphate phosphatase (n-C16:0) | H2O + Phosphatidylglycerophosphate (dihexadecanoyl, n-C16:0) => Phosphatidylglycerol (dihexadecanoyl, n-C16:0) + Phosphate | cytosol | 3.1.3.27 | WP_078217614.1 or WP_078217706.1 | -
Phosphatidylserine syntase (n-C16:0) | CDP-1,2-dihexadecanoylglycerol + L-Serine => CMP + H+ + Phosphatidylserine (dihexadecanoyl, n-C16:0) | cytosol | 2.7.8.8 | WP_078217409.1 | -
Phosphatidylserine decarboxylase (n-C16:0) | H+ + Phosphatidylserine (dihexadecanoyl, n-C16:0) => CO2 + Phosphatidylethanolamine (dihexadecanoyl, n-C16:0) | cytosol | 4.1.1.65 | WP_078217916.1 | -
Phosphatidate phosphatase (n-C16:0) | H2O + 1,2-dihexadecanoyl-sn-glycerol 3-phosphate => 1,2-Diacyl-sn-glycerol (dihexadecanoyl, n-C16:0) + Phosphate | cytosol | 3.1.3.4 | WP_078217706.1 | -
Diacylglycerol kinase (n-C16:0) | 1,2-Diacyl-sn-glycerol (dihexadecanoyl, n-C16:0) + ATP => ADP + H+ + 1,2-dihexadecanoyl-sn-glycerol 3-phosphate | cytosol | 2.7.1.107 | WP_078219118.1 | -
Acylphosphatase (C16:0) | H2O + Hexadecanoyl-phosphate (n-C16:0) => 2 H+ + Hexadecanoate (n-C16:0) + Phosphate | cytosol | - | WP_078219550.1 | -
Acyl-(acyl carrier protein):phosphate acyltransferase (C16:1) | H+ + Cis-hexadec-9-enoyl-[acyl-carrier protein] (n-C16:1) + Phosphate => Acyl carrier protein + Hexadecanoyl-phosphate (n-C16:1) | cytosol | - | WP_078217960.1 and WP_078217964.1 | -
Acyl-phosphate:glycerol-3-phosphate acyltransferase (C16:1) | Glycerol 3-phosphate + Hexadecanoyl-phosphate (n-C16:1) => 1-hexadec-9-enoyl-sn-glycerol 3-phosphate + H+ + Phosphate | cytosol | - | WP_078219135.1 | -
1-hexadec-7-enoyl-sn-glycerol 3-phosphate O-acyltransferase (n-C16:1) | 1-hexadec-9-enoyl-sn-glycerol 3-phosphate + Cis-hexadec-9-enoyl-[acyl-carrier protein] (n-C16:1) => Acyl carrier protein + 1,2-dihexadec-9-enoyl-sn-glycerol 3-phosphate | cytosol | 2.3.1.51 | WP_078218581.1 | -
CDP-diacylglycerol synthetase (n-C16:1) | CTP + H+ + 1,2-dihexadec-9-enoyl-sn-glycerol 3-phosphate => CDP-1,2-dihexadec-9-enoylglycerol + Diphosphate | cytosol | 2.7.7.41 | WP_078218222.1 or WP_078218616.1 | -
Phosphatidylglycerol synthase (n-C16:1) | CDP-1,2-dihexadec-9-enoylglycerol + Glycerol 3-phosphate => CMP + H+ + Phosphatidylglycerophosphate (dihexadec-9-enoyl, n-C16:1) | cytosol | 2.7.8.5 | WP_078217617.1 | -
Phosphatidylglycerol phosphate phosphatase (n-C16:1) | H2O + Phosphatidylglycerophosphate (dihexadec-9-enoyl, n-C16:1) => Phosphatidylglycerol (dihexadec-9-enoyl, n-C16:1) + Phosphate | cytosol | 3.1.3.27 | WP_078217614.1 or WP_078217706.1 | -
Phosphatidylserine syntase (n-C16:1) | CDP-1,2-dihexadec-9-enoylglycerol + L-Serine => CMP + H+ + Phosphatidylserine (dihexadec-9-enoyl, n-C16:1) | cytosol | 2.7.8.8 | WP_078217409.1 | -
Phosphatidylserine decarboxylase (n-C16:1) | H+ + Phosphatidylserine (dihexadec-9-enoyl, n-C16:1) => CO2 + Phosphatidylethanolamine (dihexadec-9enoyl, n-C16:1) | cytosol | 4.1.1.65 | WP_078217916.1 | -
Phosphatidate phosphatase (n-C16:1) | H2O + 1,2-dihexadec-9-enoyl-sn-glycerol 3-phosphate => 1,2-Diacyl-sn-glycerol (dihexadec-9-enoyl, n-C16:1) + Phosphate | cytosol | - | WP_078217706.1 | -
Diacylglycerol kinase (n-C16:1) | 1,2-Diacyl-sn-glycerol (dihexadec-9-enoyl, n-C16:1) + ATP => ADP + H+ + 1,2-dihexadec-9-enoyl-sn-glycerol 3-phosphate | cytosol | - | WP_078219118.1 | -
Acylphosphatase (C16:1) | H2O + Hexadecanoyl-phosphate (n-C16:1) => 2 H+ + Hexadecenoate (n-C16:1) + Phosphate | cytosol | - | WP_078219550.1 | -
Acyl-(acyl carrier protein):phosphate acyltransferase (C18:0) | H+ + Octadecanoyl-ACP (n-C18:0ACP) + Phosphate => Acyl carrier protein + Octadecanoyl-phosphate (n-C18:0) | cytosol | - | WP_078217960.1 and WP_078217964.1 | -
Acyl-phosphate:glycerol-3-phosphate acyltransferase (C18:0) | Glycerol 3-phosphate + Octadecanoyl-phosphate (n-C18:0) => 1-octadecanoyl-sn-glycerol 3-phosphate + H+ + Phosphate | cytosol | - | WP_078219135.1 | -
1-octadecanoyl-sn-glycerol 3-phosphate O-acyltransferase (n-C18:0) | 1-octadecanoyl-sn-glycerol 3-phosphate + Octadecanoyl-ACP (n-C18:0ACP) => Acyl carrier protein + 1,2-dioctadecanoyl-sn-glycerol 3-phosphate | cytosol | 2.3.1.51 | WP_078218581.1 | -
CDP-diacylglycerol synthetase (n-C18:0) | CTP + H+ + 1,2-dioctadecanoyl-sn-glycerol 3-phosphate => CDP-1,2-dioctadecanoylglycerol + Diphosphate | cytosol | 2.7.7.41 | WP_078218222.1 or WP_078218616.1 | -
Phosphatidylglycerol synthase (n-C18:0) | CDP-1,2-dioctadecanoylglycerol + Glycerol 3-phosphate => CMP + H+ + Phosphatidylglycerophosphate (dioctadecanoyl, n-C18:0) | cytosol | 2.7.8.5 | WP_078217617.1 | -
Phosphatidylglycerol phosphate phosphatase (n-C18:0) | H2O + Phosphatidylglycerophosphate (dioctadecanoyl, n-C18:0) => Phosphatidylglycerol (dioctadecanoyl, n-C18:0) + Phosphate | cytosol | 3.1.3.27 | WP_078217614.1 or WP_078217706.1 | -
Phosphatidylserine syntase (n-C18:0) | CDP-1,2-dioctadecanoylglycerol + L-Serine => CMP + H+ + Phosphatidylserine (dioctadecanoyl, n-C18:0) | cytosol | 2.7.8.8 | WP_078217409.1 | -
Phosphatidylserine decarboxylase (n-C18:0) | H+ + Phosphatidylserine (dioctadecanoyl, n-C18:0) => CO2 + Phosphatidylethanolamine (dioctadecanoyl, n-C18:0) | cytosol | 4.1.1.65 | WP_078217916.1 | -
Phosphatidate phosphatase (n-C18:0) | H2O + 1,2-dioctadecanoyl-sn-glycerol 3-phosphate => 1,2-Diacyl-sn-glycerol (dioctadecanoyl, n-C18:0) + Phosphate | cytosol | - | WP_078217706.1 | -
Diacylglycerol kinase (n-C18:0) | 1,2-Diacyl-sn-glycerol (dioctadecanoyl, n-C18:0) + ATP => ADP + H+ + 1,2-dioctadecanoyl-sn-glycerol 3-phosphate | cytosol | - | WP_078219118.1 | -
Acylphosphatase (C18:0) | H2O + Octadecanoyl-phosphate (n-C18:0) => 2 H+ + Octadecanoate (n-C18:0) + Phosphate | cytosol | - | WP_078219550.1 | -
Acyl-(acyl carrier protein):phosphate acyltransferase (C18:1) | H+ + Cis-octadec-11-enoyl-[acyl-carrier protein] (n-C18:1) + Phosphate => Acyl carrier protein + Octadecanoyl-phosphate (n-C18:1) | cytosol | - | WP_078217960.1 and WP_078217964.1 | -
Acyl-phosphate:glycerol-3-phosphate acyltransferase (C18:1) | Glycerol 3-phosphate + Octadecanoyl-phosphate (n-C18:1) => 1-octadec-11-enoyl-sn-glycerol 3-phosphate + H+ + Phosphate | cytosol | - | WP_078219135.1 | -
1-octadec-7-enoyl-sn-glycerol 3-phosphate O-acyltransferase (n-C18:1) | 1-octadec-11-enoyl-sn-glycerol 3-phosphate + Cis-octadec-11-enoyl-[acyl-carrier protein] (n-C18:1) => Acyl carrier protein + 1,2-dioctadec-11-enoyl-sn-glycerol 3-phosphate | cytosol | 2.3.1.51 | WP_078218581.1 | -
CDP-diacylglycerol synthetase (n-C18:1) | CTP + H+ + 1,2-dioctadec-11-enoyl-sn-glycerol 3-phosphate => CDP-1,2-dioctadec-11-enoylglycerol + Diphosphate | cytosol | 2.7.7.41 | WP_078218222.1 or WP_078218616.1 | -
Phosphatidylglycerol synthase (n-C18:1) | CDP-1,2-dioctadec-11-enoylglycerol + Glycerol 3-phosphate => CMP + H+ + Phosphatidylglycerophosphate (dioctadec-11-enoyl, n-C18:1) | cytosol | 2.7.8.5 | WP_078217617.1 | -
Phosphatidylglycerol phosphate phosphatase (n-C18:1) | H2O + Phosphatidylglycerophosphate (dioctadec-11-enoyl, n-C18:1) => Phosphatidylglycerol (dioctadec-11-enoyl, n-C18:1) + Phosphate | cytosol | 3.1.3.27 | WP_078217614.1 or WP_078217706.1 | -
Phosphatidylserine syntase (n-C18:1) | CDP-1,2-dioctadec-11-enoylglycerol + L-Serine => CMP + H+ + Phosphatidylserine (dioctadec-11-enoyl, n-C18:1) | cytosol | 2.7.8.8 | WP_078217409.1 | -
Phosphatidylserine decarboxylase (n-C18:1) | H+ + Phosphatidylserine (dioctadec-11-enoyl, n-C18:1) => CO2 + Phosphatidylethanolamine (dioctadec-11-enoyl, n-C18:1) | cytosol | 4.1.1.65 | WP_078217916.1 | -
Phosphatidate phosphatase (n-C18:1) | H2O + 1,2-dioctadec-11-enoyl-sn-glycerol 3-phosphate => 1,2-Diacyl-sn-glycerol (dioctadec-11-enoyl, n-C18:1) + Phosphate | cytosol | - | WP_078217706.1 | -
Diacylglycerol kinase (n-C18:1) | 1,2-Diacyl-sn-glycerol (dioctadec-11-enoyl, n-C18:1) + ATP => ADP + H+ + 1,2-dioctadec-11-enoyl-sn-glycerol 3-phosphate | cytosol | - | WP_078219118.1 | -
Acylphosphatase (C18:1) | H2O + Octadecanoyl-phosphate (n-C18:1) => 2 H+ + Octadecenoate (n-C18:1) + Phosphate | cytosol | - | WP_078219550.1 | -
Glycerol-3-phosphate dehydrogenase (NADP) | Dihydroxyacetone phosphate + H+ + Nicotinamide adenine dinucleotide phosphate - reduced => Glycerol 3-phosphate + Nicotinamide adenine dinucleotide phosphate | cytosol | 1.1.1.94 | WP_078218361.1 | -
Glycerol-3-phosphate acyltransferase (C12:0) | Dodecanoyl-ACP (n-C12:0ACP) + Glycerol 3-phosphate => 1-dodecanoyl-sn-glycerol 3-phosphate + Acyl carrier protein | cytosol | 2.3.1.15 | WP_078217879.1 or (WP_078217879.1 and WP_078217960.1) | -
Glycerol-3-phosphate acyltransferase (C14:0) | Glycerol 3-phosphate + Myristoyl-ACP (n-C14:0ACP) => 1-tetradecanoyl-sn-glycerol 3-phosphate + Acyl carrier protein | cytosol | 2.3.1.15 | WP_078217879.1 or (WP_078217879.1 and WP_078217960.1) | -
Glycerol-3-phosphate acyltransferase (C14:1) | Glycerol 3-phosphate + Cis-tetradec-7-enoyl-[acyl-carrier protein] (n-C14:1) => 1-tetradec-7-enoyl-sn-glycerol 3-phosphate + Acyl carrier protein | cytosol | 2.3.1.15 | WP_078217879.1 or (WP_078217879.1 and WP_078217960.1) | -
Glycerol-3-phosphate acyltransferase (C16:0) | Glycerol 3-phosphate + Palmitoyl-ACP (n-C16:0ACP) => 1-hexadecanoyl-sn-glycerol 3-phosphate + Acyl carrier protein | cytosol | 2.3.1.15 | WP_078217879.1 or (WP_078217879.1 and WP_078217960.1) | -
Glycerol-3-phosphate acyltransferase (C16:1) | Glycerol 3-phosphate + Cis-hexadec-9-enoyl-[acyl-carrier protein] (n-C16:1) => 1-hexadec-9-enoyl-sn-glycerol 3-phosphate + Acyl carrier protein | cytosol | 2.3.1.15 | WP_078217879.1 or (WP_078217879.1 and WP_078217960.1) | -
Glycerol-3-phosphate acyltransferase (C18:0) | Glycerol 3-phosphate + Octadecanoyl-ACP (n-C18:0ACP) => 1-octadecanoyl-sn-glycerol 3-phosphate + Acyl carrier protein | cytosol | 2.3.1.15 | WP_078217879.1 or (WP_078217879.1 and WP_078217960.1) | -
Glycerol-3-phosphate acyltransferase (C18:1) | Glycerol 3-phosphate + Cis-octadec-11-enoyl-[acyl-carrier protein] (n-C18:1) => 1-octadec-11-enoyl-sn-glycerol 3-phosphate + Acyl carrier protein | cytosol | 2.3.1.15 | WP_078217879.1 or (WP_078217879.1 and WP_078217960.1) | -
Glycerophosphodiester phosphodiesterase (Glycerophosphocholine) | Sn-Glycero-3-phosphocholine + H2O => Choline + Glycerol 3-phosphate + H+ | periplasm | 3.1.4.46 | - | -
Glycerophosphodiester phosphodiesterase (Glycerophosphoserine) | Glycerophosphoserine + H2O => Glycerol 3-phosphate + H+ + L-Serine | periplasm | 3.1.4.46 | - | -
Glycerophosphodiester phosphodiesterase (Glycerophosphoinositol) | Sn-Glycero-3-phospho-1-inositol + H2O => Glycerol 3-phosphate + H+ + Myo-Inositol | periplasm | 3.1.4.44 | - | -
Lysophospholipase L2 (2-acylglycerophosphoethanolamine, n-C14:1) | 2-Acyl-sn-glycero-3-phosphoethanolamine (n-C14:1) + H2O => Sn-Glycero-3-phosphoethanolamine + H+ + Tetradecenoate (n-C14:1) | cytosol | - | WP_078218040.1 | -
Glycerophosphodiester phosphodiesterase (Glycerophosphoethanolamine) | Sn-Glycero-3-phosphoethanolamine + H2O => Ethanolamine + Glycerol 3-phosphate + H+ | cytosol | 3.1.4.46 | - | -
Lysophospholipase L2 (2-acylglycerophosphoglycerol, n-C12:0) | 2-Acyl-sn-glycero-3-phosphoglycerol (n-C12:0) + H2O => Dodecanoate (n-C12:0) + Glycerophosphoglycerol + H+ | cytosol | - | WP_078218040.1 | -
Glycerophosphodiester phosphodiesterase (Glycerophosphoglycerol) | Glycerophosphoglycerol + H2O => Glycerol + Glycerol 3-phosphate + H+ | cytosol | 3.1.4.46 | - | -
Lysophospholipase L2 (2-acylglycerophosphoglycerol, n-C14:0) | 2-Acyl-sn-glycero-3-phosphoglycerol (n-C14:0) + H2O => Glycerophosphoglycerol + H+ + Tetradecanoate (n-C14:0) | cytosol | - | WP_078218040.1 | -
Lysophospholipase L2 (2-acylglycerophosphoglycerol, n-C14:1) | 2-Acyl-sn-glycero-3-phosphoglycerol (n-C14:1) + H2O => Glycerophosphoglycerol + H+ + Tetradecenoate (n-C14:1) | cytosol | - | WP_078218040.1 | -
Lysophospholipase L2 (2-acylglycerophosphoglycerol, n-C16:0) | 2-Acyl-sn-glycero-3-phosphoglycerol (n-C16:0) + H2O => Glycerophosphoglycerol + H+ + Hexadecanoate (n-C16:0) | cytosol | - | WP_078218040.1 | -
Lysophospholipase L2 (2-acylglycerophosphoglycerol, n-C16:1) | 2-Acyl-sn-glycero-3-phosphoglycerol (n-C16:1) + H2O => Glycerophosphoglycerol + H+ + Hexadecenoate (n-C16:1) | cytosol | - | WP_078218040.1 | -
Lysophospholipase L2 (2-acylglycerophosphoglycerol, n-C18:0) | 2-Acyl-sn-glycero-3-phosphoglycerol (n-C18:0) + H2O => Glycerophosphoglycerol + H+ + Octadecanoate (n-C18:0) | cytosol | - | WP_078218040.1 | -
Lysophospholipase L2 (2-acylglycerophosphoglycerol, n-C18:1) | 2-Acyl-sn-glycero-3-phosphoglycerol (n-C18:1) + H2O => Glycerophosphoglycerol + H+ + Octadecenoate (n-C18:1) | cytosol | - | WP_078218040.1 | -
Phosphatidate phosphatase (periplasmic, n-C14:0) | H2O + 1,2-ditetradecanoyl-sn-glycerol 3-phosphate => 1,2-Diacyl-sn-glycerol (ditetradecanoyl, n-C14:0) + Phosphate | periplasm | - | WP_078217706.1 | -
Phosphatidate phosphatase (periplasmic, n-C16:1) | H2O + 1,2-dihexadec-9-enoyl-sn-glycerol 3-phosphate => 1,2-Diacyl-sn-glycerol (dihexadec-9-enoyl, n-C16:1) + Phosphate | periplasm | - | WP_078217706.1 | -
Phosphatidate phosphatase (periplasmic, n-C18:0) | H2O + 1,2-dioctadecanoyl-sn-glycerol 3-phosphate => 1,2-Diacyl-sn-glycerol (dioctadecanoyl, n-C18:0) + Phosphate | periplasm | - | WP_078217706.1 | -
Phosphatidate phosphatase (periplasmic, n-C18:1) | H2O + 1,2-dioctadec-11-enoyl-sn-glycerol 3-phosphate => 1,2-Diacyl-sn-glycerol (dioctadec-11-enoyl, n-C18:1) + Phosphate | periplasm | - | WP_078217706.1 | -
Phosphatidylglycerol phosphate phosphatase (periplasm, n-C14:0) | H2O + Phosphatidylglycerophosphate (didodecanoyl, n-C12:0) => Phosphatidylglycerol (didodecanoyl, n-C12:0) + Phosphate | periplasm | 3.1.3.27 | WP_078217614.1 or WP_078217706.1 | -
Cardiolipin synthase (periplasmic, n-C12:0) | 2 Phosphatidylglycerol (didodecanoyl, n-C12:0) <=> Cardiolipin (tetradodecanoyl, n-C12:0) + Glycerol | periplasm | - | - | -
Cardiolipin hydrolase (periplasm, n-C12:0) | Cardiolipin (tetradodecanoyl, n-C12:0) + H2O => H+ + 1,2-didodecanoyl-sn-glycerol 3-phosphate + Phosphatidylglycerol (didodecanoyl, n-C12:0) | periplasm | - | - | -
Phosphatidate phosphatase (periplasmic, n-C12:0) | H2O + 1,2-didodecanoyl-sn-glycerol 3-phosphate => 1,2-Diacyl-sn-glycerol (didodecanoyl, n-C12:0) + Phosphate | periplasm | - | WP_078217706.1 | -
Phospholipase A1 (phosphatidylglycerol, n-C12:0) (periplasm) | H2O + Phosphatidylglycerol (didodecanoyl, n-C12:0) => 2-Acyl-sn-glycero-3-phosphoglycerol (n-C12:0) + Dodecanoate (n-C12:0) + H+ | periplasm | - | - | -
Cardiolipin synthase (periplasmic, n-C14:1) | 2 Phosphatidylglycerol (ditetradec-7-enoyl, n-C14:1) <=> Cardiolipin (tetratetradec-7-enoyl, n-C14:1) + Glycerol | periplasm | - | - | -
Cardiolipin hydrolase (periplasm, n-C14:1) | Cardiolipin (tetratetradec-7-enoyl, n-C14:1) + H2O => H+ + 1,2-ditetradec-7-enoyl-sn-glycerol 3-phosphate + Phosphatidylglycerol (ditetradec-7-enoyl, n-C14:1) | periplasm | - | - | -
Phosphatidate phosphatase (periplasmic, n-C14:1) | H2O + 1,2-ditetradec-7-enoyl-sn-glycerol 3-phosphate => 1,2-Diacyl-sn-glycerol (ditetradec-7-enoyl, n-C14:1) + Phosphate | periplasm | - | WP_078217706.1 | -
Phospholipase A1 (phosphatidylglycerol, n-C14:1) (periplasm) | H2O + Phosphatidylglycerol (ditetradec-7-enoyl, n-C14:1) => 2-Acyl-sn-glycero-3-phosphoglycerol (n-C14:1) + H+ + Tetradecenoate (n-C14:1) | periplasm | - | - | -
Cardiolipin synthase (periplasmic, n-C16:0) | 2 Phosphatidylglycerol (dihexadecanoyl, n-C16:0) <=> Cardiolipin (tetrahexadecanoyl, n-C16:0) + Glycerol | periplasm | - | - | -
Cardiolipin hydrolase (periplasm, n-C16:0) | Cardiolipin (tetrahexadecanoyl, n-C16:0) + H2O => H+ + 1,2-dihexadecanoyl-sn-glycerol 3-phosphate + Phosphatidylglycerol (dihexadecanoyl, n-C16:0) | periplasm | - | - | -
Phosphatidate phosphatase (periplasmic, n-C16:0) | H2O + 1,2-dihexadecanoyl-sn-glycerol 3-phosphate => 1,2-Diacyl-sn-glycerol (dihexadecanoyl, n-C16:0) + Phosphate | periplasm | 3.1.3.4 | WP_078217706.1 | -
Phospholipase A1 (phosphatidylglycerol, n-C16:0) (periplasm) | H2O + Phosphatidylglycerol (dihexadecanoyl, n-C16:0) => 2-Acyl-sn-glycero-3-phosphoglycerol (n-C16:0) + H+ + Hexadecanoate (n-C16:0) | periplasm | - | - | -
Phosphatidylglycerol phosphate phosphatase (periplasm, n-C14:0) | H2O + Phosphatidylglycerophosphate (ditetradecanoyl, n-C14:0) => Phosphatidylglycerol (ditetradecanoyl, n-C14:0) + Phosphate | periplasm | - | WP_078217614.1 or WP_078217706.1 | -
Phospholipase A1 (phosphatidylglycerol, n-C14:0) (periplasm) | H2O + Phosphatidylglycerol (ditetradecanoyl, n-C14:0) => 2-Acyl-sn-glycero-3-phosphoglycerol (n-C14:0) + H+ + Tetradecanoate (n-C14:0) | periplasm | - | - | -
Phosphatidylglycerol phosphate phosphatase (periplasm, n-C14:1) | H2O + Phosphatidylglycerophosphate (ditetradec-7-enoyl, n-C14:1) => Phosphatidylglycerol (ditetradec-7-enoyl, n-C14:1) + Phosphate | periplasm | - | WP_078217614.1 or WP_078217706.1 | -
Phosphatidylglycerol phosphate phosphatase (periplasm, n-C16:0) | H2O + Phosphatidylglycerophosphate (dihexadecanoyl, n-C16:0) => Phosphatidylglycerol (dihexadecanoyl, n-C16:0) + Phosphate | periplasm | 3.1.3.27 | WP_078217614.1 or WP_078217706.1 | -
Phosphatidylglycerol phosphate phosphatase (periplasm, n-C16:1) | H2O + Phosphatidylglycerophosphate (dihexadec-9-enoyl, n-C16:1) => Phosphatidylglycerol (dihexadec-9-enoyl, n-C16:1) + Phosphate | periplasm | 3.1.3.27 | WP_078217614.1 or WP_078217706.1 | -
Phospholipase A1 (phosphatidylglycerol, n-C16:1) (periplasm) | H2O + Phosphatidylglycerol (dihexadec-9-enoyl, n-C16:1) => 2-Acyl-sn-glycero-3-phosphoglycerol (n-C16:1) + H+ + Hexadecenoate (n-C16:1) | periplasm | - | - | -
Phosphatidylglycerol phosphate phosphatase (periplasm, n-C18:0) | H2O + Phosphatidylglycerophosphate (dioctadecanoyl, n-C18:0) => Phosphatidylglycerol (dioctadecanoyl, n-C18:0) + Phosphate | periplasm | 3.1.3.27 | WP_078217614.1 or WP_078217706.1 | -
Phospholipase A1 (phosphatidylglycerol, n-C18:0) (periplasm) | H2O + Phosphatidylglycerol (dioctadecanoyl, n-C18:0) => 2-Acyl-sn-glycero-3-phosphoglycerol (n-C18:0) + H+ + Octadecanoate (n-C18:0) | periplasm | - | - | -
Phospholipase A2 (phosphatidylglycerol, n-C18:0) (periplasm) | H2O + Phosphatidylglycerol (dioctadecanoyl, n-C18:0) => 1-Acyl-sn-glycero-3-phosphoglycerol (n-C18:0) + H+ + Octadecanoate (n-C18:0) | periplasm | - | - | -
Lysophospholipase L1 (2-acylglycerophosphoglycerol, n-C18:0) (periplasm) | 1-Acyl-sn-glycero-3-phosphoglycerol (n-C18:0) + H2O => Glycerophosphoglycerol + H+ + Octadecanoate (n-C18:0) | periplasm | - | - | -
Phosphatidylglycerol phosphate phosphatase (periplasm, n-C18:1) | H2O + Phosphatidylglycerophosphate (dioctadec-11-enoyl, n-C18:1) => Phosphatidylglycerol (dioctadec-11-enoyl, n-C18:1) + Phosphate | periplasm | 3.1.3.27 | WP_078217614.1 or WP_078217706.1 | -
Phospholipase A1 (phosphatidylglycerol, n-C18:1) (periplasm) | H2O + Phosphatidylglycerol (dioctadec-11-enoyl, n-C18:1) => 2-Acyl-sn-glycero-3-phosphoglycerol (n-C18:1) + H+ + Octadecenoate (n-C18:1) | periplasm | - | - | -
Phospholipase A2 (phosphatidylglycerol, n-C18:1) (periplasm) | H2O + Phosphatidylglycerol (dioctadec-11-enoyl, n-C18:1) => 1-Acyl-sn-glycero-3-phosphoglycerol (n-C18:1) + H+ + Octadecenoate (n-C18:1) | periplasm | - | - | -
Lysophospholipase L1 (2-acylglycerophosphoglycerol, n-C18:1) (periplasm) | 1-Acyl-sn-glycero-3-phosphoglycerol (n-C18:1) + H2O => Glycerophosphoglycerol + H+ + Octadecenoate (n-C18:1) | periplasm | - | - | -
Phospholipase A1 (phosphatidylethanolamine, n-C14:1) (periplasm) | H2O + Phosphatidylethanolamine (ditetradec-7-enoyl, n-C14:1) => 2-Acyl-sn-glycero-3-phosphoethanolamine (n-C14:1) + H+ + Tetradecenoate (n-C14:1) | periplasm | - | - | -
Phospholipase A2 (phosphatidylethanolamine, n-C12:0) (periplasm) | H2O + Phosphatidylethanolamine (didodecanoyl, n-C12:0) => 1-Acyl-sn-glycero-3-phosphoethanolamine (n-C12:0) + Dodecanoate (n-C12:0) + H+ | periplasm | - | - | -
Lysophospholipase L1 (2-acylglycerophosphoethanolamine, n-C12:0) (periplasm) | 1-Acyl-sn-glycero-3-phosphoethanolamine (n-C12:0) + H2O => Dodecanoate (n-C12:0) + Sn-Glycero-3-phosphoethanolamine + H+ | periplasm | - | - | -
Phospholipase A2 (phosphatidylethanolamine, n-C14:0) (periplasm) | H2O + Phosphatidylethanolamine (ditetradecanoyl, n-C14:0) => 1-Acyl-sn-glycero-3-phosphoethanolamine (n-C14:0) + H+ + Tetradecanoate (n-C14:0) | periplasm | - | - | -
Lysophospholipase L1 (2-acylglycerophosphoethanolamine, n-C14:0) (periplasm) | 1-Acyl-sn-glycero-3-phosphoethanolamine (n-C14:0) + H2O => Sn-Glycero-3-phosphoethanolamine + H+ + Tetradecanoate (n-C14:0) | periplasm | - | - | -
Phospholipase A2 (phosphatidylethanolamine, n-C16:0) (periplasm) | H2O + Phosphatidylethanolamine (dihexadecanoyl, n-C16:0) => 1-Acyl-sn-glycero-3-phosphoethanolamine (n-C16:0) + H+ + Hexadecanoate (n-C16:0) | periplasm | - | - | -
Lysophospholipase L1 (2-acylglycerophosphoethanolamine, n-C16:0) (periplasm) | 1-Acyl-sn-glycero-3-phosphoethanolamine (n-C16:0) + H2O => Sn-Glycero-3-phosphoethanolamine + H+ + Hexadecanoate (n-C16:0) | periplasm | - | - | -
Phospholipase A2 (phosphatidylethanolamine, n-C18:0) (periplasm) | H2O + Phosphatidylethanolamine (dioctadecanoyl, n-C18:0) => 1-Acyl-sn-glycero-3-phosphoethanolamine (n-C18:0) + H+ + Octadecanoate (n-C18:0) | periplasm | - | - | -
Lysophospholipase L1 (2-acylglycerophosphoethanolamine, n-C18:0) (periplasm) | 1-Acyl-sn-glycero-3-phosphoethanolamine (n-C18:0) + H2O => Sn-Glycero-3-phosphoethanolamine + H+ + Octadecanoate (n-C18:0) | periplasm | - | - | -